Monobactam biosynthesis - Mycobacterium noviomagense
KEGG pathway mnv00261
Organism: Mycobacterium noviomagense (Prokaryotes > Bacteria > Actinomycetota > Mycobacterium)
Derived from the reference map by orthology, which does not show that the pathway is active here.
Only part of this genome's gene assignments is listed here.
Class: Metabolism > Biosynthesis of other secondary metabolites

[Reactions]
  L-Aspartate => 4-Phospho-L-aspartate. ATP + L-Aspartate <=> ADP + 4-Phospho-L-aspartate (R00480, EC 2.7.2.4). Catalysed by aspartate kinase: ask (MNVI_14120).
  Sulfate => Adenylyl sulfate. ATP + Sulfate <=> Diphosphate + Adenylyl sulfate (R00529, EC 2.7.7.4). Catalysed by sulfate adenylyltransferase subunit 2: cysD (MNVI_04130), MNVI_21610.
  (2S,4S)-4-Hydroxy-2,3,4,5-tetrahydrodipicolinate => 2,3,4,5-Tetrahydrodipicolinate. 2,3,4,5-Tetrahydrodipicolinate + NAD+ + H2O <=> (2S,4S)-4-Hydroxy-2,3,4,5-tetrahydrodipicolinate + NADH + H+ (R04198, EC 1.17.1.8). Catalysed by 4-hydroxy-tetrahydrodipicolinate reductase: dapB_2 (MNVI_10870), MNVI_11340, dapB_4 (MNVI_33420).
  (2S,4S)-4-Hydroxy-2,3,4,5-tetrahydrodipicolinate => 2,3,4,5-Tetrahydrodipicolinate. 2,3,4,5-Tetrahydrodipicolinate + NADP+ + H2O <=> (2S,4S)-4-Hydroxy-2,3,4,5-tetrahydrodipicolinate + NADPH + H+ (R04199, EC 1.17.1.8). Catalysed by 4-hydroxy-tetrahydrodipicolinate reductase: dapB_2, MNVI_11340, dapB_4.

[Other genes on the map]
  asd (MNVI_14110): aspartate-semialdehyde dehydrogenase [K00133; EC 1.2.1.11]
